Cell cycle organisation > germline development > central cell fertilization > regulatory factor (GLAUCE)
Gossypium hirsutum, MapMan bin assignment (PLAZA 5.0)

Identifier: 13.7.3.1
Parent bin: Cell cycle organisation > germline development > central cell fertilization

Genes assigned to this bin (2):
- Gohir.A08G227600
- Gohir.D08G247950
